AGORA2 Lactobacillus intestinalis ERR2221123: Folate metabolism
Organism: Lactobacillus intestinalis ERR2221123
10 reactions and 6 genes.
Reactions are grouped by the subsystem they have in other AGORA2 strains.

1. dihydrofolate synthase, EC 6.3.2.12
   ATP + Dihydropteroate + L-glutamate => ADP + 7,8-Dihydrofolate + proton + hydrogenphosphate  (cytoplasm)
   Genes: ERR2221123.contigs.RAST.CDS.1923 and ERR2221123.contigs.RAST.CDS.1923

2. dihydrofolate reductase, EC 1.5.1.3
   7,8-Dihydrofolate + Nicotinamide adenine dinucleotide phosphate <=> Folate + Nicotinamide adenine dinucleotide phosphate - reduced  (cytoplasm)
   Genes: ERR2221123.contigs.RAST.CDS.1313

3. Dihydrofolate Reductase, EC 1.5.1.3
   7,8-Dihydrofolate + proton + Nicotinamide adenine dinucleotide phosphate - reduced <=> Nicotinamide adenine dinucleotide phosphate + 5,6,7,8-Tetrahydrofolate  (cytoplasm)
   Genes: ERR2221123.contigs.RAST.CDS.1313

4. TetrahydrofolateL-glutamate gamma-ligase (ADP-forming), EC 6.3.2.17
   ATP + L-glutamate + 5,6,7,8-Tetrahydrofolate => ADP + proton + hydrogenphosphate + Tetrahydrofolyl-[Glu](2)  (cytoplasm)
   Genes: ERR2221123.contigs.RAST.CDS.1923 and ERR2221123.contigs.RAST.CDS.1923

5. Formate-Tetrahydrofolate Ligase, EC 6.3.2.17
   ATP + Formate + 5,6,7,8-Tetrahydrofolate => 10-Formyltetrahydrofolate + ADP + hydrogenphosphate  (cytoplasm)
   Genes: ERR2221123.contigs.RAST.CDS.1768

6. Folylpolyglutamate Synthetase (10Fthf), EC 6.3.2.17
   10-Formyltetrahydrofolate + ATP + 4 L-glutamate => 10-formyltetrahydrofolate-[Glu](5) + ADP + 3 Water + proton + hydrogenphosphate  (cytoplasm)
   Genes: ERR2221123.contigs.RAST.CDS.1923 and ERR2221123.contigs.RAST.CDS.1923

7. Methenyltetrahydrofolate Cyclohydrolase, EC 3.5.4.9
   Water + 5,10-Methenyltetrahydrofolate <=> 10-Formyltetrahydrofolate + proton  (cytoplasm)
   Genes: ERR2221123.contigs.RAST.CDS.1768 or ((ERR2221123.contigs.RAST.CDS.477 or ERR2221123.contigs.RAST.CDS.1467) and (ERR2221123.contigs.RAST.CDS.1467 or ERR2221123.contigs.RAST.CDS.477))

8. 5-Formethyltetrahydrofolate Cyclo-Ligase, EC 6.3.3.2
   5-formyltetrahydrofolate(2-) + ATP => ADP + 5,10-Methenyltetrahydrofolate + hydrogenphosphate  (cytoplasm)
   Genes: ERR2221123.contigs.RAST.CDS.599

9. Methylenetetrahydrofolate Dehydrogenase (NADP), EC 1.5.1.5
   5,10-Methylenetetrahydrofolate + Nicotinamide adenine dinucleotide phosphate <=> 5,10-Methenyltetrahydrofolate + Nicotinamide adenine dinucleotide phosphate - reduced  (cytoplasm)
   Genes: (ERR2221123.contigs.RAST.CDS.1467 or ERR2221123.contigs.RAST.CDS.477) and (ERR2221123.contigs.RAST.CDS.477 or ERR2221123.contigs.RAST.CDS.1467)

10. methylenetetrahydrofolate reductase NADPH2, EC 1.5.1.20
   5-Methyltetrahydrofolate + Nicotinamide adenine dinucleotide phosphate <=> 2 proton + 5,10-Methylenetetrahydrofolate + Nicotinamide adenine dinucleotide phosphate - reduced  (cytoplasm)

Genes: ERR2221123.contigs.RAST.CDS.1313, ERR2221123.contigs.RAST.CDS.1923, ERR2221123.contigs.RAST.CDS.599, ERR2221123.contigs.RAST.CDS.1768, ERR2221123.contigs.RAST.CDS.477, ERR2221123.contigs.RAST.CDS.1467